Nucleotide excision repair - Marinithermus hydrothermalis
KEGG pathway mhd03420
Organism: Marinithermus hydrothermalis (Prokaryotes > Bacteria > Deinococcota > Marinithermus)
Derived from the reference map by orthology, which does not show that the pathway is active here.
Class: Genetic Information Processing > Replication and repair

Genes:
- Marky_1239: transcription-repair coupling factor [K03723; EC 5.6.2.4]
- Marky_1886: UvrABC system protein A [K03701]
- Marky_0136: UvrABC system protein B [K03702]
- Marky_0763: UvrABC system protein C [K03703]
- Marky_1312: UvrD/REP helicase [K03657; EC 5.6.2.4]
- Marky_1136: DNA polymerase I [K02335; EC 2.7.7.7]
- Marky_0991: DNA ligase [K01972; EC 6.5.1.2]
